MapMan bin: RNA processing > mRNA silencing > miRNA pathway > RNA-induced silencing complex (RISC) assembly and export
Species: Oryza sativa Japonica Group
Database: MapMan bin assignment (MapMan store resource 541)
Identifier: 16.5.2.2
Parent bin: RNA processing > mRNA silencing > miRNA pathway
Child terms with annotated genes: RNA processing > mRNA silencing > miRNA pathway > RNA-induced silencing complex (RISC) assembly and export > miRNA recruiting factor (AGO1/AGO10) (5); RNA processing > mRNA silencing > miRNA pathway > RNA-induced silencing complex (RISC) assembly and export > AGO1-regulatory protein (SQN) (2); RNA processing > mRNA silencing > miRNA pathway > RNA-induced silencing complex (RISC) assembly and export > assembly factor (TRN1) (1); RNA processing > mRNA silencing > miRNA pathway > RNA-induced silencing complex (RISC) assembly and export > assembly factor (SAD2/EMA1) (2); RNA processing > mRNA silencing > miRNA pathway > RNA-induced silencing complex (RISC) assembly and export > regulatory protein (FBW2) (3); RNA processing > mRNA silencing > miRNA pathway > RNA-induced silencing complex (RISC) assembly and export > miRNA nuclear export factor (HASTY) (1); RNA processing > mRNA silencing > miRNA pathway > RNA-induced silencing complex (RISC) assembly and export > regulatory protein (SUO) (1)

RNA processing > mRNA silencing > miRNA pathway > RNA-induced silencing complex (RISC) assembly and export > miRNA recruiting factor (AGO1/AGO10) (5):
- LOC4330281 (protein argonaute 1A-like)
- LOC4331253 (protein argonaute 1C-like)
- LOC4342138 (protein argonaute 1D-like)
- LOC9269490 (protein argonaute PNH1-like)
- LOC9270411 (protein argonaute 1B-like)

RNA processing > mRNA silencing > miRNA pathway > RNA-induced silencing complex (RISC) assembly and export > AGO1-regulatory protein (SQN) (2):
LOC4330806, LOC4340493

RNA processing > mRNA silencing > miRNA pathway > RNA-induced silencing complex (RISC) assembly and export > assembly factor (TRN1) (1):
LOC_Os04g59494

RNA processing > mRNA silencing > miRNA pathway > RNA-induced silencing complex (RISC) assembly and export > assembly factor (SAD2/EMA1) (2):
- LOC4329353 (importin beta-like SAD2)
- LOC4335508 (importin beta-like SAD2)

RNA processing > mRNA silencing > miRNA pathway > RNA-induced silencing complex (RISC) assembly and export > regulatory protein (FBW2) (3):
- LOC136355971 (F-box protein FBW2-like)
- LOC4330783 (F-box protein FBW2)
- LOC4340510 (F-box protein FBW2)

RNA processing > mRNA silencing > miRNA pathway > RNA-induced silencing complex (RISC) assembly and export > miRNA nuclear export factor (HASTY) (1):
- LOC4325820 (protein HASTY 1)

RNA processing > mRNA silencing > miRNA pathway > RNA-induced silencing complex (RISC) assembly and export > regulatory protein (SUO) (1):
- LOC4330691 (uncharacterized LOC4330691)
